One subsystem of EMBL GEMs Paraburkholderia sprentiae WSM5005, a genome-scale metabolic model of Paraburkholderia sprentiae WSM5005: 188 reactions and 28 genes (part 2 of 2).
The model file names no subsystems; reactions are grouped by the subsystem or pathway that their identifiers have in BiGG, VMH, KEGG or MetaCyc, so a group may be only a fragment of its pathway.

100. Lysophospholipase L2 (2-acylglycerophosphotidate, n-C18:0), EC 3.1.1.5
   2-octadecanoyl-sn-glycerol 3-phosphate + H2O -> Glycerol 3-phosphate + 2 H+ + Octadecanoate (n-C18:0)  (cytosol)

101. 2-acyl-glycerophospho-ethanolamine acyltransferase (n-C18:0), EC 2.3.1.40
   2-Acyl-sn-glycero-3-phosphoethanolamine (n-C18:0) + ATP + Octadecanoate (n-C18:0) -> AMP + Phosphatidylethanolamine (dioctadecanoyl, n-C18:0) + Diphosphate  (cytosol)
   Genes: WP_027198230.1

102. 2-acyl-glycerophospho-glycerol acyltransferase (n-C18:0)
   2-Acyl-sn-glycero-3-phosphoglycerol (n-C18:0) + ATP + Octadecanoate (n-C18:0) -> AMP + Phosphatidylglycerol (dioctadecanoyl, n-C18:0) + Diphosphate  (cytosol)
   Genes: WP_027198230.1

103. Lysophospholipase L2 (2-acylglycerophosphotidate, n-C18:1)
   2-octadec-11-enoyl-sn-glycerol 3-phosphate + H2O -> Glycerol 3-phosphate + 2 H+ + Octadecenoate (n-C18:1)  (cytosol)

104. 2-acyl-glycerophospho-ethanolamine acyltransferase (n-C18:1)
   2-Acyl-sn-glycero-3-phosphoethanolamine (n-C18:1) + ATP + Octadecenoate (n-C18:1) -> AMP + Phosphatidylethanolamine (dioctadec-11-enoyl, n-C18:1) + Diphosphate  (cytosol)
   Genes: WP_027198230.1

105. 2-acyl-glycerophospho-glycerol acyltransferase (n-C18:1)
   2-Acyl-sn-glycero-3-phosphoglycerol (n-C18:1) + ATP + Octadecenoate (n-C18:1) -> AMP + Phosphatidylglycerol (dioctadec-11-enoyl, n-C18:1) + Diphosphate  (cytosol)
   Genes: WP_027198230.1

106. Lysophospholipase L2 (2-acylglycerophosphoethanolamine, n-C16:0), EC 3.1.1.5
   2-Acyl-sn-glycero-3-phosphoethanolamine (n-C16:0) + H2O -> Sn-Glycero-3-phosphoethanolamine + H+ + Hexadecanoate (n-C16:0)  (cytosol)
   Genes: WP_027198423.1

107. Glycerophosphodiester phosphodiesterase (Glycerophosphoethanolamine), EC 3.1.4.46
   Sn-Glycero-3-phosphoethanolamine + H2O -> Ethanolamine + Glycerol 3-phosphate + H+  (cytosol)
   Genes: WP_027199563.1

108. Lysophospholipase L2 (2-acylglycerophosphoethanolamine, n-C18:0), EC 3.1.1.5
   2-Acyl-sn-glycero-3-phosphoethanolamine (n-C18:0) + H2O -> Sn-Glycero-3-phosphoethanolamine + H+ + Octadecanoate (n-C18:0)  (cytosol)
   Genes: WP_027198423.1

109. Phosphatidylglycerol phosphate phosphatase (periplasm, n-C14:0), EC 3.1.3.27
   H2O + Phosphatidylglycerophosphate (didodecanoyl, n-C12:0) -> Phosphatidylglycerol (didodecanoyl, n-C12:0) + Phosphate  (periplasm)
   Genes: WP_027198859.1

110. Cardiolipin synthase (periplasmic, n-C12:0)
   2 Phosphatidylglycerol (didodecanoyl, n-C12:0) <-> Cardiolipin (tetradodecanoyl, n-C12:0) + Glycerol  (periplasm)
   Genes: WP_027195862.1 or WP_027198011.1 or WP_027199678.1 or WP_051374482.1

111. Cardiolipin hydrolase (periplasm, n-C12:0)
   Cardiolipin (tetradodecanoyl, n-C12:0) + H2O -> H+ + 1,2-didodecanoyl-sn-glycerol 3-phosphate + Phosphatidylglycerol (didodecanoyl, n-C12:0)  (periplasm)

112. Phospholipase A1 (phosphatidate, n-C12:0) (periplasm), EC 3.1.1.32
   H2O + 1,2-didodecanoyl-sn-glycerol 3-phosphate -> 2-dodecanoyl-sn-glycerol 3-phosphate + Dodecanoate (n-C12:0)  (periplasm)
   Genes: WP_027193963.1

113. Phospholipase A2 (phosphatidate, n-C12:0) (periplasm), EC 3.1.1.4
   H2O + 1,2-didodecanoyl-sn-glycerol 3-phosphate -> 1-dodecanoyl-sn-glycerol 3-phosphate + Dodecanoate (n-C12:0) + H+  (periplasm)
   Genes: WP_027193963.1

114. Lysophospholipase L1 (2-acylglycerophosphotidate, n-C12:0) (periplasm), EC 3.1.1.5
   1-dodecanoyl-sn-glycerol 3-phosphate + H2O -> Dodecanoate (n-C12:0) + Glycerol 3-phosphate + H+  (periplasm)
   Genes: WP_034479376.1

115. Phospholipase A1 (phosphatidylglycerol, n-C12:0) (periplasm)
   H2O + Phosphatidylglycerol (didodecanoyl, n-C12:0) -> 2-Acyl-sn-glycero-3-phosphoglycerol (n-C12:0) + Dodecanoate (n-C12:0) + H+  (periplasm)
   Genes: WP_027193963.1

116. Phospholipase A2 (phosphatidylglycerol, n-C12:0) (periplasm)
   H2O + Phosphatidylglycerol (didodecanoyl, n-C12:0) -> 1-Acyl-sn-glycero-3-phosphoglycerol (n-C12:0) + Dodecanoate (n-C12:0) + H+  (periplasm)
   Genes: WP_027193963.1

117. Lysophospholipase L1 (2-acylglycerophosphoglycerol, n-C12:0) (periplasm)
   1-Acyl-sn-glycero-3-phosphoglycerol (n-C12:0) + H2O -> Dodecanoate (n-C12:0) + Glycerophosphoglycerol + H+  (periplasm)
   Genes: WP_034479376.1

118. Cardiolipin synthase (periplasmic, n-C16:0)
   2 Phosphatidylglycerol (dihexadecanoyl, n-C16:0) <-> Cardiolipin (tetrahexadecanoyl, n-C16:0) + Glycerol  (periplasm)
   Genes: WP_027195862.1 or WP_027198011.1 or WP_027199678.1 or WP_051374482.1

119. Cardiolipin hydrolase (periplasm, n-C16:0)
   Cardiolipin (tetrahexadecanoyl, n-C16:0) + H2O -> H+ + 1,2-dihexadecanoyl-sn-glycerol 3-phosphate + Phosphatidylglycerol (dihexadecanoyl, n-C16:0)  (periplasm)

120. Phospholipase A1 (phosphatidate, n-C16:0) (periplasm), EC 3.1.1.32
   H2O + 1,2-dihexadecanoyl-sn-glycerol 3-phosphate -> 2-hexadecanoyl-sn-glycerol 3-phosphate + Hexadecanoate (n-C16:0)  (periplasm)
   Genes: WP_027193963.1

121. Phospholipase A2 (phosphatidate, n-C16:0) (periplasm), EC 3.1.1.4
   H2O + 1,2-dihexadecanoyl-sn-glycerol 3-phosphate -> 1-hexadecanoyl-sn-glycerol 3-phosphate + H+ + Hexadecanoate (n-C16:0)  (periplasm)
   Genes: WP_027193963.1

122. Lysophospholipase L1 (2-acylglycerophosphotidate, n-C16:0) (periplasm), EC 3.1.1.5
   1-hexadecanoyl-sn-glycerol 3-phosphate + H2O -> Glycerol 3-phosphate + H+ + Hexadecanoate (n-C16:0)  (periplasm)
   Genes: WP_034479376.1

123. Phospholipase A1 (phosphatidylglycerol, n-C16:0) (periplasm)
   H2O + Phosphatidylglycerol (dihexadecanoyl, n-C16:0) -> 2-Acyl-sn-glycero-3-phosphoglycerol (n-C16:0) + H+ + Hexadecanoate (n-C16:0)  (periplasm)
   Genes: WP_027193963.1

124. Phospholipase A2 (phosphatidylglycerol, n-C16:0) (periplasm)
   H2O + Phosphatidylglycerol (dihexadecanoyl, n-C16:0) -> 1-Acyl-sn-glycero-3-phosphoglycerol (n-C16:0) + H+ + Hexadecanoate (n-C16:0)  (periplasm)
   Genes: WP_027193963.1

125. Lysophospholipase L1 (2-acylglycerophosphoglycerol, n-C16:0) (periplasm)
   1-Acyl-sn-glycero-3-phosphoglycerol (n-C16:0) + H2O -> Glycerophosphoglycerol + H+ + Hexadecanoate (n-C16:0)  (periplasm)
   Genes: WP_034479376.1

126. Cardiolipin synthase (periplasmic, n-C16:1)
   2 Phosphatidylglycerol (dihexadec-9-enoyl, n-C16:1) <-> Cardiolipin (tetrahexadec-9-enoyl, n-C16:1) + Glycerol  (periplasm)
   Genes: WP_027195862.1 or WP_027198011.1 or WP_027199678.1 or WP_051374482.1

127. Cardiolipin hydrolase (periplasm, n-C16:1)
   Cardiolipin (tetrahexadec-9-enoyl, n-C16:1) + H2O -> H+ + 1,2-dihexadec-9-enoyl-sn-glycerol 3-phosphate + Phosphatidylglycerol (dihexadec-9-enoyl, n-C16:1)  (periplasm)

128. Phospholipase A1 (phosphatidate, n-C16:1) (periplasm)
   H2O + 1,2-dihexadec-9-enoyl-sn-glycerol 3-phosphate -> 2-hexadec-9-enoyl-sn-glycerol 3-phosphate + Hexadecenoate (n-C16:1)  (periplasm)
   Genes: WP_027193963.1

129. Phospholipase A2 (phosphatidate, n-C16:1) (periplasm)
   H2O + 1,2-dihexadec-9-enoyl-sn-glycerol 3-phosphate -> 1-hexadec-9-enoyl-sn-glycerol 3-phosphate + H+ + Hexadecenoate (n-C16:1)  (periplasm)
   Genes: WP_027193963.1

130. Lysophospholipase L1 (2-acylglycerophosphotidate, n-C16:1) (periplasm)
   1-hexadec-9-enoyl-sn-glycerol 3-phosphate + H2O -> Glycerol 3-phosphate + H+ + Hexadecenoate (n-C16:1)  (periplasm)
   Genes: WP_034479376.1

131. Phospholipase A1 (phosphatidylglycerol, n-C16:1) (periplasm)
   H2O + Phosphatidylglycerol (dihexadec-9-enoyl, n-C16:1) -> 2-Acyl-sn-glycero-3-phosphoglycerol (n-C16:1) + H+ + Hexadecenoate (n-C16:1)  (periplasm)
   Genes: WP_027193963.1

132. Phospholipase A2 (phosphatidylglycerol, n-C16:1) (periplasm)
   H2O + Phosphatidylglycerol (dihexadec-9-enoyl, n-C16:1) -> 1-Acyl-sn-glycero-3-phosphoglycerol (n-C16:1) + H+ + Hexadecenoate (n-C16:1)  (periplasm)
   Genes: WP_027193963.1

133. Lysophospholipase L1 (2-acylglycerophosphoglycerol, n-C16:1) (periplasm)
   1-Acyl-sn-glycero-3-phosphoglycerol (n-C16:1) + H2O -> Glycerophosphoglycerol + H+ + Hexadecenoate (n-C16:1)  (periplasm)
   Genes: WP_034479376.1

134. Cardiolipin synthase (periplasmic, n-C18:0)
   2 Phosphatidylglycerol (dioctadecanoyl, n-C18:0) <-> Cardiolipin (tetraoctadecanoyl, n-C18:0) + Glycerol  (periplasm)
   Genes: WP_027195862.1 or WP_027198011.1 or WP_027199678.1 or WP_051374482.1

135. Cardiolipin hydrolase (periplasm, n-C18:0)
   Cardiolipin (tetraoctadecanoyl, n-C18:0) + H2O -> H+ + 1,2-dioctadecanoyl-sn-glycerol 3-phosphate + Phosphatidylglycerol (dioctadecanoyl, n-C18:0)  (periplasm)

136. Phospholipase A1 (phosphatidate, n-C18:0) (periplasm), EC 3.1.1.32
   H2O + 1,2-dioctadecanoyl-sn-glycerol 3-phosphate -> 2-octadecanoyl-sn-glycerol 3-phosphate + Octadecanoate (n-C18:0)  (periplasm)
   Genes: WP_027193963.1

137. Phospholipase A2 (phosphatidate, n-C18:0) (periplasm), EC 3.1.1.4
   H2O + 1,2-dioctadecanoyl-sn-glycerol 3-phosphate -> 1-octadecanoyl-sn-glycerol 3-phosphate + H+ + Octadecanoate (n-C18:0)  (periplasm)
   Genes: WP_027193963.1

138. Lysophospholipase L1 (2-acylglycerophosphotidate, n-C18:0) (periplasm), EC 3.1.1.5
   1-octadecanoyl-sn-glycerol 3-phosphate + H2O -> Glycerol 3-phosphate + H+ + Octadecanoate (n-C18:0)  (periplasm)
   Genes: WP_034479376.1

139. Phospholipase A1 (phosphatidylglycerol, n-C18:0) (periplasm)
   H2O + Phosphatidylglycerol (dioctadecanoyl, n-C18:0) -> 2-Acyl-sn-glycero-3-phosphoglycerol (n-C18:0) + H+ + Octadecanoate (n-C18:0)  (periplasm)
   Genes: WP_027193963.1

140. Phospholipase A2 (phosphatidylglycerol, n-C18:0) (periplasm)
   H2O + Phosphatidylglycerol (dioctadecanoyl, n-C18:0) -> 1-Acyl-sn-glycero-3-phosphoglycerol (n-C18:0) + H+ + Octadecanoate (n-C18:0)  (periplasm)
   Genes: WP_027193963.1

141. Lysophospholipase L1 (2-acylglycerophosphoglycerol, n-C18:0) (periplasm)
   1-Acyl-sn-glycero-3-phosphoglycerol (n-C18:0) + H2O -> Glycerophosphoglycerol + H+ + Octadecanoate (n-C18:0)  (periplasm)
   Genes: WP_034479376.1

142. Cardiolipin synthase (periplasmic, n-C18:1)
   2 Phosphatidylglycerol (dioctadec-11-enoyl, n-C18:1) <-> Cardiolipin (tetraoctadec-11-enoyl, n-C18:1) + Glycerol  (periplasm)
   Genes: WP_027195862.1 or WP_027198011.1 or WP_027199678.1 or WP_051374482.1

143. Cardiolipin hydrolase (periplasm, n-C18:1)
   Cardiolipin (tetraoctadec-11-enoyl, n-C18:1) + H2O -> H+ + 1,2-dioctadec-11-enoyl-sn-glycerol 3-phosphate + Phosphatidylglycerol (dioctadec-11-enoyl, n-C18:1)  (periplasm)

144. Phospholipase A1 (phosphatidate, n-C18:1) (periplasm)
   H2O + 1,2-dioctadec-11-enoyl-sn-glycerol 3-phosphate -> 2-octadec-11-enoyl-sn-glycerol 3-phosphate + Octadecenoate (n-C18:1)  (periplasm)
   Genes: WP_027193963.1

145. Phospholipase A2 (phosphatidate, n-C18:1) (periplasm)
   H2O + 1,2-dioctadec-11-enoyl-sn-glycerol 3-phosphate -> 1-octadec-11-enoyl-sn-glycerol 3-phosphate + H+ + Octadecenoate (n-C18:1)  (periplasm)
   Genes: WP_027193963.1

146. Lysophospholipase L1 (2-acylglycerophosphotidate, n-C18:1) (periplasm)
   1-octadec-11-enoyl-sn-glycerol 3-phosphate + H2O -> Glycerol 3-phosphate + H+ + Octadecenoate (n-C18:1)  (periplasm)
   Genes: WP_034479376.1

147. Phospholipase A1 (phosphatidylglycerol, n-C18:1) (periplasm)
   H2O + Phosphatidylglycerol (dioctadec-11-enoyl, n-C18:1) -> 2-Acyl-sn-glycero-3-phosphoglycerol (n-C18:1) + H+ + Octadecenoate (n-C18:1)  (periplasm)
   Genes: WP_027193963.1

148. Phospholipase A2 (phosphatidylglycerol, n-C18:1) (periplasm)
   H2O + Phosphatidylglycerol (dioctadec-11-enoyl, n-C18:1) -> 1-Acyl-sn-glycero-3-phosphoglycerol (n-C18:1) + H+ + Octadecenoate (n-C18:1)  (periplasm)
   Genes: WP_027193963.1

149. Lysophospholipase L1 (2-acylglycerophosphoglycerol, n-C18:1) (periplasm)
   1-Acyl-sn-glycero-3-phosphoglycerol (n-C18:1) + H2O -> Glycerophosphoglycerol + H+ + Octadecenoate (n-C18:1)  (periplasm)
   Genes: WP_034479376.1

150. Phosphatidylglycerol phosphate phosphatase (periplasm, n-C14:0)
   H2O + Phosphatidylglycerophosphate (ditetradecanoyl, n-C14:0) -> Phosphatidylglycerol (ditetradecanoyl, n-C14:0) + Phosphate  (periplasm)
   Genes: WP_027198859.1

151. Phospholipase A1 (phosphatidylglycerol, n-C14:0) (periplasm)
   H2O + Phosphatidylglycerol (ditetradecanoyl, n-C14:0) -> 2-Acyl-sn-glycero-3-phosphoglycerol (n-C14:0) + H+ + Tetradecanoate (n-C14:0)  (periplasm)
   Genes: WP_027193963.1

152. Phospholipase A2 (phosphatidylglycerol, n-C14:0) (periplasm)
   H2O + Phosphatidylglycerol (ditetradecanoyl, n-C14:0) -> 1-Acyl-sn-glycero-3-phosphoglycerol (n-C14:0) + H+ + Tetradecanoate (n-C14:0)  (periplasm)
   Genes: WP_027193963.1

153. Lysophospholipase L1 (2-acylglycerophosphoglycerol, n-C14:0) (periplasm)
   1-Acyl-sn-glycero-3-phosphoglycerol (n-C14:0) + H2O -> Glycerophosphoglycerol + H+ + Tetradecanoate (n-C14:0)  (periplasm)
   Genes: WP_034479376.1

154. Phosphatidylglycerol phosphate phosphatase (periplasm, n-C14:1)
   H2O + Phosphatidylglycerophosphate (ditetradec-7-enoyl, n-C14:1) -> Phosphatidylglycerol (ditetradec-7-enoyl, n-C14:1) + Phosphate  (periplasm)
   Genes: WP_027198859.1

155. Phospholipase A1 (phosphatidylglycerol, n-C14:1) (periplasm)
   H2O + Phosphatidylglycerol (ditetradec-7-enoyl, n-C14:1) -> 2-Acyl-sn-glycero-3-phosphoglycerol (n-C14:1) + H+ + Tetradecenoate (n-C14:1)  (periplasm)
   Genes: WP_027193963.1

156. Phospholipase A2 (phosphatidylglycerol, n-C14:1) (periplasm)
   H2O + Phosphatidylglycerol (ditetradec-7-enoyl, n-C14:1) -> 1-Acyl-sn-glycero-3-phosphoglycerol (n-C14:1) + H+ + Tetradecenoate (n-C14:1)  (periplasm)
   Genes: WP_027193963.1

157. Lysophospholipase L1 (2-acylglycerophosphoglycerol, n-C14:1) (periplasm)
   1-Acyl-sn-glycero-3-phosphoglycerol (n-C14:1) + H2O -> Glycerophosphoglycerol + H+ + Tetradecenoate (n-C14:1)  (periplasm)
   Genes: WP_034479376.1

158. Phosphatidylglycerol phosphate phosphatase (periplasm, n-C16:0), EC 3.1.3.27
   H2O + Phosphatidylglycerophosphate (dihexadecanoyl, n-C16:0) -> Phosphatidylglycerol (dihexadecanoyl, n-C16:0) + Phosphate  (periplasm)
   Genes: WP_027198859.1

159. Phosphatidylglycerol phosphate phosphatase (periplasm, n-C16:1), EC 3.1.3.27
   H2O + Phosphatidylglycerophosphate (dihexadec-9-enoyl, n-C16:1) -> Phosphatidylglycerol (dihexadec-9-enoyl, n-C16:1) + Phosphate  (periplasm)
   Genes: WP_027198859.1

160. Phosphatidylglycerol phosphate phosphatase (periplasm, n-C18:0), EC 3.1.3.27
   H2O + Phosphatidylglycerophosphate (dioctadecanoyl, n-C18:0) -> Phosphatidylglycerol (dioctadecanoyl, n-C18:0) + Phosphate  (periplasm)
   Genes: WP_027198859.1

161. Phosphatidylglycerol phosphate phosphatase (periplasm, n-C18:1), EC 3.1.3.27
   H2O + Phosphatidylglycerophosphate (dioctadec-11-enoyl, n-C18:1) -> Phosphatidylglycerol (dioctadec-11-enoyl, n-C18:1) + Phosphate  (periplasm)
   Genes: WP_027198859.1

162. Phospholipase A1 (phosphatidate, n-C14:0) (periplasm), EC 3.1.1.32
   H2O + 1,2-ditetradecanoyl-sn-glycerol 3-phosphate -> 2-tetradecanoyl-sn-glycerol 3-phosphate + Tetradecanoate (n-C14:0)  (periplasm)
   Genes: WP_027193963.1

163. Phospholipase A1 (phosphatidate, n-C14:1) (periplasm), EC 3.1.1.32
   H2O + 1,2-ditetradec-7-enoyl-sn-glycerol 3-phosphate -> 2-tetradec-7-enoyl-sn-glycerol 3-phosphate + Tetradecenoate (n-C14:1)  (periplasm)
   Genes: WP_027193963.1

164. Phospholipase A1 (phosphatidylethanolamine, n-C12:0) (periplasm)
   H2O + Phosphatidylethanolamine (didodecanoyl, n-C12:0) -> 2-Acyl-sn-glycero-3-phosphoethanolamine (n-C12:0) + Dodecanoate (n-C12:0) + H+  (periplasm)
   Genes: WP_027193963.1

165. Phospholipase A1 (phosphatidylethanolamine, n-C14:0) (periplasm)
   H2O + Phosphatidylethanolamine (ditetradecanoyl, n-C14:0) -> 2-Acyl-sn-glycero-3-phosphoethanolamine (n-C14:0) + H+ + Tetradecanoate (n-C14:0)  (periplasm)
   Genes: WP_027193963.1

166. Phospholipase A1 (phosphatidylethanolamine, n-C14:1) (periplasm)
   H2O + Phosphatidylethanolamine (ditetradec-7-enoyl, n-C14:1) -> 2-Acyl-sn-glycero-3-phosphoethanolamine (n-C14:1) + H+ + Tetradecenoate (n-C14:1)  (periplasm)
   Genes: WP_027193963.1

167. Phospholipase A1 (phosphatidylethanolamine, n-C16:0) (periplasm), EC 3.1.1.32
   H2O + Phosphatidylethanolamine (dihexadecanoyl, n-C16:0) -> 2-Acyl-sn-glycero-3-phosphoethanolamine (n-C16:0) + H+ + Hexadecanoate (n-C16:0)  (periplasm)
   Genes: WP_027193963.1

168. Phospholipase A1 (phosphatidylethanolamine, n-C16:1) (periplasm)
   H2O + Phosphatidylethanolamine (dihexadec-9enoyl, n-C16:1) -> 2-Acyl-sn-glycero-3-phosphoethanolamine (n-C16:1) + H+ + Hexadecenoate (n-C16:1)  (periplasm)
   Genes: WP_027193963.1

169. Phospholipase A1 (phosphatidylethanolamine, n-C18:0) (periplasm), EC 3.1.1.32
   H2O + Phosphatidylethanolamine (dioctadecanoyl, n-C18:0) -> 2-Acyl-sn-glycero-3-phosphoethanolamine (n-C18:0) + H+ + Octadecanoate (n-C18:0)  (periplasm)
   Genes: WP_027193963.1

170. Phospholipase A1 (phosphatidylethanolamine, n-C18:1) (periplasm)
   H2O + Phosphatidylethanolamine (dioctadec-11-enoyl, n-C18:1) -> 2-Acyl-sn-glycero-3-phosphoethanolamine (n-C18:1) + H+ + Octadecenoate (n-C18:1)  (periplasm)
   Genes: WP_027193963.1

171. Phospholipase A2 (phosphatidate, n-C14:0) (periplasm), EC 3.1.1.4
   H2O + 1,2-ditetradecanoyl-sn-glycerol 3-phosphate -> 1-tetradecanoyl-sn-glycerol 3-phosphate + H+ + Tetradecanoate (n-C14:0)  (periplasm)
   Genes: WP_027193963.1

172. Lysophospholipase L1 (2-acylglycerophosphotidate, n-C14:0) (periplasm), EC 3.1.1.5
   1-tetradecanoyl-sn-glycerol 3-phosphate + H2O -> Glycerol 3-phosphate + H+ + Tetradecanoate (n-C14:0)  (periplasm)
   Genes: WP_034479376.1

173. Phospholipase A2 (phosphatidate, n-C14:1) (periplasm), EC 3.1.1.4
   H2O + 1,2-ditetradec-7-enoyl-sn-glycerol 3-phosphate -> 1-tetradec-7-enoyl-sn-glycerol 3-phosphate + H+ + Tetradecenoate (n-C14:1)  (periplasm)
   Genes: WP_027193963.1

174. Lysophospholipase L1 (2-acylglycerophosphotidate, n-C14:1) (periplasm), EC 3.1.1.5
   1-tetradec-7-enoyl-sn-glycerol 3-phosphate + H2O -> Glycerol 3-phosphate + H+ + Tetradecenoate (n-C14:1)  (periplasm)
   Genes: WP_034479376.1

175. Phospholipase A2 (phosphatidylethanolamine, n-C12:0) (periplasm)
   H2O + Phosphatidylethanolamine (didodecanoyl, n-C12:0) -> 1-Acyl-sn-glycero-3-phosphoethanolamine (n-C12:0) + Dodecanoate (n-C12:0) + H+  (periplasm)
   Genes: WP_027193963.1

176. Lysophospholipase L1 (2-acylglycerophosphoethanolamine, n-C12:0) (periplasm)
   1-Acyl-sn-glycero-3-phosphoethanolamine (n-C12:0) + H2O -> Dodecanoate (n-C12:0) + Sn-Glycero-3-phosphoethanolamine + H+  (periplasm)
   Genes: WP_034479376.1

177. Phospholipase A2 (phosphatidylethanolamine, n-C14:0) (periplasm)
   H2O + Phosphatidylethanolamine (ditetradecanoyl, n-C14:0) -> 1-Acyl-sn-glycero-3-phosphoethanolamine (n-C14:0) + H+ + Tetradecanoate (n-C14:0)  (periplasm)
   Genes: WP_027193963.1

178. Lysophospholipase L1 (2-acylglycerophosphoethanolamine, n-C14:0) (periplasm)
   1-Acyl-sn-glycero-3-phosphoethanolamine (n-C14:0) + H2O -> Sn-Glycero-3-phosphoethanolamine + H+ + Tetradecanoate (n-C14:0)  (periplasm)
   Genes: WP_034479376.1

179. Phospholipase A2 (phosphatidylethanolamine, n-C14:1) (periplasm)
   H2O + Phosphatidylethanolamine (ditetradec-7-enoyl, n-C14:1) -> 1-Acyl-sn-glycero-3-phosphoethanolamine (n-C14:1) + H+ + Tetradecenoate (n-C14:1)  (periplasm)
   Genes: WP_027193963.1

180. Lysophospholipase L1 (2-acylglycerophosphoethanolamine, n-C14:1) (periplasm)
   1-Acyl-sn-glycero-3-phosphoethanolamine (n-C14:1) + H2O -> Sn-Glycero-3-phosphoethanolamine + H+ + Tetradecenoate (n-C14:1)  (periplasm)
   Genes: WP_034479376.1

181. Phospholipase A2 (phosphatidylethanolamine, n-C16:0) (periplasm)
   H2O + Phosphatidylethanolamine (dihexadecanoyl, n-C16:0) -> 1-Acyl-sn-glycero-3-phosphoethanolamine (n-C16:0) + H+ + Hexadecanoate (n-C16:0)  (periplasm)
   Genes: WP_027193963.1

182. Lysophospholipase L1 (2-acylglycerophosphoethanolamine, n-C16:0) (periplasm)
   1-Acyl-sn-glycero-3-phosphoethanolamine (n-C16:0) + H2O -> Sn-Glycero-3-phosphoethanolamine + H+ + Hexadecanoate (n-C16:0)  (periplasm)
   Genes: WP_034479376.1

183. Phospholipase A2 (phosphatidylethanolamine, n-C16:1) (periplasm)
   H2O + Phosphatidylethanolamine (dihexadec-9enoyl, n-C16:1) -> 1-Acyl-sn-glycero-3-phosphoethanolamine (n-C16:1) + H+ + Hexadecenoate (n-C16:1)  (periplasm)
   Genes: WP_027193963.1

184. Lysophospholipase L1 (2-acylglycerophosphoethanolamine, n-C16:1) (periplasm)
   1-Acyl-sn-glycero-3-phosphoethanolamine (n-C16:1) + H2O -> Sn-Glycero-3-phosphoethanolamine + H+ + Hexadecenoate (n-C16:1)  (periplasm)
   Genes: WP_034479376.1

185. Phospholipase A2 (phosphatidylethanolamine, n-C18:0) (periplasm)
   H2O + Phosphatidylethanolamine (dioctadecanoyl, n-C18:0) -> 1-Acyl-sn-glycero-3-phosphoethanolamine (n-C18:0) + H+ + Octadecanoate (n-C18:0)  (periplasm)
   Genes: WP_027193963.1

186. Lysophospholipase L1 (2-acylglycerophosphoethanolamine, n-C18:0) (periplasm)
   1-Acyl-sn-glycero-3-phosphoethanolamine (n-C18:0) + H2O -> Sn-Glycero-3-phosphoethanolamine + H+ + Octadecanoate (n-C18:0)  (periplasm)
   Genes: WP_034479376.1

187. Phospholipase A2 (phosphatidylethanolamine, n-C18:1) (periplasm)
   H2O + Phosphatidylethanolamine (dioctadec-11-enoyl, n-C18:1) -> 1-Acyl-sn-glycero-3-phosphoethanolamine (n-C18:1) + H+ + Octadecenoate (n-C18:1)  (periplasm)
   Genes: WP_027193963.1

188. Lysophospholipase L1 (2-acylglycerophosphoethanolamine, n-C18:1) (periplasm)
   1-Acyl-sn-glycero-3-phosphoethanolamine (n-C18:1) + H2O -> Sn-Glycero-3-phosphoethanolamine + H+ + Octadecenoate (n-C18:1)  (periplasm)
   Genes: WP_034479376.1

Subsystem: Glycerophospholipid metabolism